A KEGG organism pathway
Organism: Hymenobacter tibetensis (Prokaryotes > Bacteria > Bacteroidota > Hymenobacter)
Projected from a reference pathway through KEGG orthologs, so not all of it need apply to this organism.

## Reactions
* 2,5-Dichloro-carboxymethylenebut-2-en-4-olide => 2,5-Dichloro-4-oxohex-2-enedioate. 2,5-Dichloro-carboxymethylenebut-2-en-4-olide + H2O <=> 2,5-Dichloro-4-oxohex-2-enedioate (R06835, EC 3.1.1.45). Catalysed by carboxymethylenebutenolidase: MTX78_05680, MTX78_08740, MTX78_13380.
* Chloroacetic acid => Glycolate. Chloroacetic acid + H2O <=> Glycolate + Hydrochloric acid (R05287, EC 3.8.1.2). Catalysed by 2-haloacid dehalogenase: MTX78_22615.
* cis-2-Chloro-4-carboxymethylenebut-2-en-1,4-olide => 2-Chloromaleylacetate. cis-2-Chloro-4-carboxymethylenebut-2-en-1,4-olide + H2O <=> 2-Chloromaleylacetate (R05511, EC 3.1.1.45). Catalysed by carboxymethylenebutenolidase: MTX78_05680, MTX78_08740, MTX78_13380.
* trans-4-Carboxymethylenebut-2-en-4-olide => 2-Maleylacetate. trans-4-Carboxymethylenebut-2-en-4-olide + H2O <=> 2-Maleylacetate (R06838, EC 3.1.1.45). Catalysed by carboxymethylenebutenolidase: MTX78_05680, MTX78_08740, MTX78_13380.
* cis-4-Carboxymethylenebut-2-en-4-olide => 2-Maleylacetate. cis-4-Carboxymethylenebut-2-en-4-olide + H2O <=> 2-Maleylacetate (R03893, EC 3.1.1.45). Catalysed by carboxymethylenebutenolidase: MTX78_05680, MTX78_08740, MTX78_13380.
* Protoanemonin => cis-Acetylacrylate. Protoanemonin + H2O <=> cis-Acetylacrylate (R05510, EC 3.1.1.45). Catalysed by carboxymethylenebutenolidase: MTX78_05680, MTX78_08740, MTX78_13380.
* 2,3,5-Trichlorodienelactone => 2,3,5-Trichloromaleylacetate. 2,3,5-Trichlorodienelactone + H2O <=> 2,3,5-Trichloromaleylacetate (R09136, EC 3.1.1.45). Catalysed by carboxymethylenebutenolidase: MTX78_05680, MTX78_08740, MTX78_13380.

This pathway is Chlorocyclohexane and chlorobenzene degradation - Hymenobacter tibetensis.
KEGG pathway htb00361
Class: Metabolism > Xenobiotics biodegradation and metabolism
